L-methionine biosynthesis via de novo pathway in Cycloclasticus zancles 78-ME

Class: Amino-acid biosynthesis. Proteins placed by automatic annotation (unreviewed entries).

Sub-pathway: L-homoserine from L-aspartate
Step 1 of 3: aspartate kinase (EC 2.7.2.4). Genes: lysC2 (CYCME_1718, S5T8E2)
  L-aspartate + ATP = 4-phospho-L-aspartate + ADP [RHEA:23776]
Step 2 of 3: aspartate-semialdehyde dehydrogenase (EC 1.2.1.11). Genes: asd (CYCME_1072, S5TWN5)
  L-aspartate 4-semialdehyde + phosphate + NADP(+) = 4-phospho-L-aspartate + NADPH + H(+) [RHEA:24284]
Step 3 of 3: homoserine dehydrogenase (EC 1.1.1.3). Genes: thrA (CYCME_1556, S5T7X2)
  L-homoserine + NAD(+) = L-aspartate 4-semialdehyde + NADH + H(+) [RHEA:15757]

Sub-pathway: O-succinyl-L-homoserine from L-homoserine
Step 1 of 1: homoserine O-succinyltransferase (EC 2.3.1.46). Genes: metX (CYCME_0043, S5TC59)
  L-homoserine + succinyl-CoA = O-succinyl-L-homoserine + CoA [RHEA:22008]

Sub-pathway: L-homocysteine from O-succinyl-L-homoserine
Step 1 of 1. Genes: metZ (CYCME_1509, S5T8A2)
  O-succinyl-L-homoserine + hydrogen sulfide = L-homocysteine + succinate [RHEA:27826]

Sub-pathway: L-methionine from L-homocysteine (MetE route)
Step 1 of 1: 5-methyltetrahydropteroyltriglutamate--homocysteine S-methyltransferase (EC 2.1.1.14). Genes: metE (CYCME_1690, S5TXV2)
  5-methyltetrahydropteroyltri-L-glutamate + L-homocysteine = tetrahydropteroyltri-L-glutamate + L-methionine [RHEA:21196]

Sub-pathway: L-methionine from L-homocysteine (MetH route)
Step 1 of 1: methionine synthase (EC 2.1.1.13). Genes: metH (CYCME_0546, S5TDL8)
  (6S)-5-methyl-5,6,7,8-tetrahydrofolate + L-homocysteine = (6S)-5,6,7,8-tetrahydrofolate + L-methionine [RHEA:11172]
